Target: Ube2f
Organism: Rattus norvegicus (translated from human by orthology)
Evidence: text mining, prediction, high-throughput screens or automatic expansion of pathway diagrams; not curated as such by hand
Identifier: Q5U203
Protein name: NEDD8-conjugating enzyme UBE2F

Text-mined or predicted regulation:
1. Transcription factors without a cited paper, each regulates transcription of Ube2f: A0A8I5ZMQ8, E2f4, Fos, Foxa1, Hnf4a, Prdm14, Runx1, Tfap2c [PAZAR, DoRothEA confidence D]; A0A8I6AE94, Adnp, E2f5, Tead2, Zeb2 [ReMap, DoRothEA confidence D]; Cebpb [ENCODE-proximal]; Elk1 [HOCOMOCO, JASPAR, ReMap, DoRothEA confidence C]; Ets1 [HOCOMOCO, JASPAR, PAZAR, DoRothEA confidence C]; Tal1 [ENCODE-proximal, PAZAR, ReMap, DoRothEA confidence B]; Tp53 [PAZAR, ReMap, DoRothEA confidence B]